1175313.3 (emmamglass/ProbioticsAndWomensHealth): Selenocompound metabolism
Organism: Rickettsia honei RB
4 reactions and 11 genes.
The model file names no subsystems; reactions are grouped by the subsystem or pathway that their identifiers have in BiGG, VMH, KEGG or MetaCyc, so a group may be only a fragment of its pathway.
Identifiers like sali:L593_11230 are KEGG genes, often of other species, which seem to stand in for this genome's matching genes.

- 3 NADPH + Selenite + 4 H+ <-> 3 H2O + 3 NADP + Selenide in the cytosol. Hydrogen selenide:NADP+ oxidoreductase (EC 1.8.1.-, 1.8.1.9), encoded by sali:L593_11230 or ipo:Ilyop_2474 or rsv:Rsl_718 or rco:RC0637 or msal:DSM43276_02439.
- Methylselenic acid + 2 NADPH + 3 H+ <-> Methaneselenol + 2 H2O + 2 NADP in the cytosol. methaneselenol:NADP+ oxidoreductase (EC 1.8.1.9), encoded by sali:L593_11230 or ipo:Ilyop_2474 or rsv:Rsl_718 or rco:RC0637 or msal:DSM43276_02439.
- Selenate + ATP <-> PPi + Adenylylselenate in the cytosol. ATP:selenate adenylyltransferase (EC 2.7.7.4), encoded by pmob:HG718_01310 or bot:CIT37_06100 or sno:Snov_3279 or bsym:CIT39_26695 or mpri:MP3633_1963.
- 5-Methyltetrahydropteroyltri-L-glutamate + Selenohomocysteine <-> Tetrahydropteroyltri-L-glutamate + Selenomethionine in the cytosol. 5-methyltetrahydropteroyltri-L-glutamate:L-selenohomocysteine Se-methyltransferase (EC 2.1.1.13, 2.1.1.14), encoded by daa:AKL17_2636.